A KEGG organism pathway
Organism: Bacillus carboniphilus (Prokaryotes > Bacteria > Bacilli > Bacillus)
The steps and any description are KEGG's general ones. This genome's genes are matched to them by orthology.

Reaction sequence 1 (genes listed for only part of it):
1) Malonyl-[acyl-carrier protein] => Malonyl-[acp] methyl ester. Reaction R09543. No gene is listed for this step.
2) Malonyl-[acp] methyl ester => 3-Ketoglutaryl-[acp] methyl ester. Malonyl-[acp] methyl ester + Malonyl-[acyl-carrier protein] <=> 3-Ketoglutaryl-[acp] methyl ester + CO2 + Acyl-carrier protein (R10115, EC 2.3.1.179). Catalysed by 3-oxoacyl-[acyl-carrier-protein] synthase II: fabF (LC087_01545).
3) 3-Ketoglutaryl-[acp] methyl ester => 3-Hydroxyglutaryl-[acp] methyl ester. 3-Ketoglutaryl-[acp] methyl ester + NADPH + H+ <=> 3-Hydroxyglutaryl-[acp] methyl ester + NADP+ (R10116, EC 1.1.1.100). Catalysed by 3-oxoacyl-[acyl-carrier protein] reductase: LC087_01825, LC087_04770, fabG (LC087_05240), LC087_08930.
4) 3-Hydroxyglutaryl-[acp] methyl ester => Enoylglutaryl-[acp] methyl ester. 3-Hydroxyglutaryl-[acp] methyl ester <=> Enoylglutaryl-[acp] methyl ester + H2O (R10117, EC 4.2.1.59). Catalysed by 3-hydroxyacyl-[acyl-carrier-protein] dehydratase: fabZ (LC087_12065).
5) Enoylglutaryl-[acp] methyl ester => Glutaryl-[acp] methyl ester. Enoylglutaryl-[acp] methyl ester + NADPH + H+ <=> Glutaryl-[acp] methyl ester + NADP+ (R10118, EC 1.3.1.10). Catalysed by enoyl-[acyl-carrier protein] reductase I: fabI (LC087_01715).
6) Glutaryl-[acp] methyl ester => 3-Ketopimeloyl-[acp] methyl ester. Glutaryl-[acp] methyl ester + Malonyl-[acyl-carrier protein] <=> 3-Ketopimeloyl-[acp] methyl ester + CO2 + Acyl-carrier protein (R10119, EC 2.3.1.179). Catalysed by 3-oxoacyl-[acyl-carrier-protein] synthase II: fabF.
7) 3-Ketopimeloyl-[acp] methyl ester => 3-Hydroxypimeloyl-[acp] methyl ester. 3-Ketopimeloyl-[acp] methyl ester + NADPH + H+ <=> 3-Hydroxypimeloyl-[acp] methyl ester + NADP+ (R10120, EC 1.1.1.100). Catalysed by 3-oxoacyl-[acyl-carrier protein] reductase: LC087_01825, LC087_04770, fabG, LC087_08930.
8) 3-Hydroxypimeloyl-[acp] methyl ester => Enoylpimeloyl-[acp] methyl ester. 3-Hydroxypimeloyl-[acp] methyl ester <=> Enoylpimeloyl-[acp] methyl ester + H2O (R10121, EC 4.2.1.59). Catalysed by 3-hydroxyacyl-[acyl-carrier-protein] dehydratase: fabZ.
9) Enoylpimeloyl-[acp] methyl ester => Pimeloyl-[acyl-carrier protein] methyl ester. Enoylpimeloyl-[acp] methyl ester + NADPH + H+ <=> Pimeloyl-[acyl-carrier protein] methyl ester + NADP+ (R10122, EC 1.3.1.10). Catalysed by enoyl-[acyl-carrier protein] reductase I: fabI.
10) Pimeloyl-[acyl-carrier protein] methyl ester => Pimeloyl-[acyl-carrier protein]. Reaction R09725. No gene is listed for this step.

Further reactions:
  Biotin => Biotinyl-5'-AMP. ATP + Biotin <=> Diphosphate + Biotinyl-5'-AMP (R01074, EC 6.3.4.15). Catalysed by BirA family transcriptional regulator, biotin operon repressor / biotin---[acetyl-CoA-carboxylase] ligase: LC087_06150.
  Biotinyl-5'-AMP => Holo-[carboxylase]. Biotinyl-5'-AMP + Apo-[carboxylase] <=> AMP + Holo-[carboxylase] (R05145, EC 6.3.4.15). Catalysed by BirA family transcriptional regulator, biotin operon repressor / biotin---[acetyl-CoA-carboxylase] ligase: LC087_06150.

Other genes on the map:
  LC087_03525: aminotransferase class I/II-fold pyridoxal phosphate-dependent enzyme

This pathway is Biotin metabolism - Bacillus carboniphilus.
KEGG pathway bcao00780
Class: Metabolism > Metabolism of cofactors and vitamins

Biotin (vitamin H or vitamin B7) is the essential cofactor of biotin-dependent carboxylases, such as pyruvate carboxylase and acetyl-CoA carboxylase. Mammals cannot synthesize biotin, while in bacteria, fungi, and plants it is synthesized from pimelate thioester through different pathways. In E. coli and many organisms, pimelate thioester is derived from malonyl-ACP. The pathway starts with the methylation to malonyl-ACP methyl ester, followed by the fatty acid chain elongation cycle to form pimeloyl-ACP methyl ester, which is then demethylated to form pimeloyl-ACP. Pimeloyl-ACP is converted to biotin through the final four steps in the biotin bicyclic ring assembly, which are conserved among biotin-producing organisms. In B. subtilis, biotin is derived from pimeloyl-ACP formed by oxidative cleavage of long-chain acyl-ACPs. Some bacteria synthesize biotin from pimeloyl-CoA derived from pimelate. Biotin is covalently attached to biotin-dependent carboxylase by biotin protein ligase, also known as holocarboxylase synthase in mammals, to form an active holocarboxylase. After degradation of the biotinylated carboxylase into biocytin, it is further degraded by biotinidase to release free biotin, which is recycled in holocarboxylase synthesis. Biotin is catabolized by beta-oxidation of the valeric acid side chain or oxidation of sulfur in the heterocyclic ring.
